A KEGG organism pathway
Organism: Sulfurimonas aquatica (Prokaryotes > Bacteria > Campylobacterota > Sulfurimonas)
Derived from the reference map by orthology, which does not show that the pathway is active here.

Reaction sequence 1
Step 1: 5-Phospho-alpha-D-ribose 1-diphosphate + L-Glutamine => 5-Phosphoribosylamine. 5-Phosphoribosylamine + Diphosphate + L-Glutamate <=> L-Glutamine + 5-Phospho-alpha-D-ribose 1-diphosphate + H2O (R01072, EC 2.4.2.14). Catalysed by amidophosphoribosyltransferase: GJV85_01875.
Step 2: 5-Phosphoribosylamine => 5'-Phosphoribosylglycinamide. ATP + 5-Phosphoribosylamine + Glycine <=> ADP + Orthophosphate + 5'-Phosphoribosylglycinamide (R04144, EC 6.3.4.13). Catalysed by phosphoribosylamine---glycine ligase: purD (GJV85_02570).
Step 3: 5'-Phosphoribosylglycinamide => 5'-Phosphoribosyl-N-formylglycinamide. 10-Formyltetrahydrofolate + 5'-Phosphoribosylglycinamide <=> Tetrahydrofolate + 5'-Phosphoribosyl-N-formylglycinamide (R04325, EC 2.1.2.2). Catalysed by phosphoribosylglycinamide formyltransferase 1: GJV85_02915. Alternatively: Formate + ATP + 5'-Phosphoribosylglycinamide <=> ADP + Orthophosphate + 5'-Phosphoribosyl-N-formylglycinamide (R06974, EC 6.3.1.21). Catalysed by phosphoribosylglycinamide formyltransferase 2: purT (GJV85_00300).
Step 4: 5'-Phosphoribosyl-N-formylglycinamide => 2-(Formamido)-N1-(5'-phosphoribosyl)acetamidine. ATP + 5'-Phosphoribosyl-N-formylglycinamide + L-Glutamine + H2O <=> ADP + Orthophosphate + 2-(Formamido)-N1-(5'-phosphoribosyl)acetamidine + L-Glutamate (R04463, EC 6.3.5.3). Catalysed by phosphoribosylformylglycinamidine synthase subunit PurS: purS (GJV85_10045); phosphoribosylformylglycinamidine synthase subunit PurQ / glutaminase: purQ (GJV85_10050); phosphoribosylformylglycinamidine synthase subunit PurL: purL (GJV85_09895).
Step 5: 2-(Formamido)-N1-(5'-phosphoribosyl)acetamidine => Aminoimidazole ribotide. ATP + 2-(Formamido)-N1-(5'-phosphoribosyl)acetamidine <=> ADP + Orthophosphate + Aminoimidazole ribotide (R04208, EC 6.3.3.1). Catalysed by phosphoribosylformylglycinamidine cyclo-ligase: GJV85_12980.
Step 6: Aminoimidazole ribotide => 5-Carboxyamino-1-(5-phospho-D-ribosyl)imidazole. ATP + Aminoimidazole ribotide + HCO3- <=> ADP + Orthophosphate + 5-Carboxyamino-1-(5-phospho-D-ribosyl)imidazole (R07404, EC 6.3.4.18). Catalysed by 5-(carboxyamino)imidazole ribonucleotide synthase: GJV85_10670.
Step 7: 5-Carboxyamino-1-(5-phospho-D-ribosyl)imidazole <=> 1-(5-Phospho-D-ribosyl)-5-amino-4-imidazolecarboxylate (R07405, EC 5.4.99.18). Catalysed by 5-(carboxyamino)imidazole ribonucleotide mutase: purE (GJV85_02155), purE (GJV85_10665).
Step 8: 1-(5-Phospho-D-ribosyl)-5-amino-4-imidazolecarboxylate <=> 1-(5'-Phosphoribosyl)-5-amino-4-(N-succinocarboxamide)-imidazole. ATP + 1-(5-Phospho-D-ribosyl)-5-amino-4-imidazolecarboxylate + L-Aspartate <=> ADP + Orthophosphate + 1-(5'-Phosphoribosyl)-5-amino-4-(N-succinocarboxamide)-imidazole (R04591, EC 6.3.2.6). Catalysed by phosphoribosylaminoimidazole-succinocarboxamide synthase: GJV85_10040.
Step 9: 1-(5'-Phosphoribosyl)-5-amino-4-(N-succinocarboxamide)-imidazole <=> 1-(5'-Phosphoribosyl)-5-amino-4-imidazolecarboxamide. 1-(5'-Phosphoribosyl)-5-amino-4-(N-succinocarboxamide)-imidazole <=> Fumarate + 1-(5'-Phosphoribosyl)-5-amino-4-imidazolecarboxamide (R04559, EC 4.3.2.2). Catalysed by adenylosuccinate lyase: GJV85_13185.
Step 10: 1-(5'-Phosphoribosyl)-5-amino-4-imidazolecarboxamide => 1-(5'-Phosphoribosyl)-5-formamido-4-imidazolecarboxamide. 10-Formyltetrahydrofolate + 1-(5'-Phosphoribosyl)-5-amino-4-imidazolecarboxamide <=> Tetrahydrofolate + 1-(5'-Phosphoribosyl)-5-formamido-4-imidazolecarboxamide (R04560, EC 2.1.2.3). Catalysed by phosphoribosylaminoimidazolecarboxamide formyltransferase / IMP cyclohydrolase: purH (GJV85_09880).
Step 11: 1-(5'-Phosphoribosyl)-5-formamido-4-imidazolecarboxamide <=> IMP. IMP + H2O <=> 1-(5'-Phosphoribosyl)-5-formamido-4-imidazolecarboxamide (R01127, EC 3.5.4.10). Catalysed by phosphoribosylaminoimidazolecarboxamide formyltransferase / IMP cyclohydrolase: purH.

Reaction sequence 2
Step 1: IMP => Xanthosine 5'-phosphate. IMP + NAD+ + H2O <=> Xanthosine 5'-phosphate + NADH + H+ (R01130, EC 1.1.1.205). Catalysed by IMP dehydrogenase: guaB (GJV85_09020).
Step 2: Xanthosine 5'-phosphate => GMP. ATP + Xanthosine 5'-phosphate + Ammonia <=> AMP + Diphosphate + GMP (R01230, EC 6.3.5.2). Catalysed by GMP synthase (glutamine-hydrolysing): guaA (GJV85_02550). Alternatively: ATP + Xanthosine 5'-phosphate + L-Glutamine + H2O <=> AMP + Diphosphate + GMP + L-Glutamate (R01231, EC 6.3.5.2). Catalysed by GMP synthase (glutamine-hydrolysing): guaA.
Step 3: GMP <=> GDP. ATP + GMP <=> ADP + GDP (R00332, EC 2.7.4.8). Catalysed by guanylate kinase: GJV85_02435.
Step 4: GDP <=> GTP. ATP + GDP <=> ADP + GTP (R00330, EC 2.7.4.6). Catalysed by nucleoside-diphosphate kinase: GJV85_11265.

Reaction sequence 3
Step 1: IMP => N6-(1,2-Dicarboxyethyl)-AMP. GTP + IMP + L-Aspartate <=> GDP + Orthophosphate + N6-(1,2-Dicarboxyethyl)-AMP (R01135, EC 6.3.4.4). Catalysed by adenylosuccinate synthase: GJV85_12085.
Step 2: N6-(1,2-Dicarboxyethyl)-AMP => AMP. N6-(1,2-Dicarboxyethyl)-AMP <=> Fumarate + AMP (R01083, EC 4.3.2.2). Catalysed by adenylosuccinate lyase: GJV85_13185.
Step 3: AMP <=> ADP. ATP + AMP <=> 2 ADP (R00127, EC 2.7.4.3). Catalysed by adenylate kinase: GJV85_06345, GJV85_06360.
Step 4: ADP <=> ATP. ATP + NDP <=> ADP + Nucleoside triphosphate (R00331, EC 2.7.4.6). Catalysed by nucleoside-diphosphate kinase: GJV85_11265.

Reaction sequence 4
Step 1: ADP => dADP. dADP + Thioredoxin disulfide + H2O <=> Thioredoxin + ADP (R02017, EC 1.17.4.1). Catalysed by ribonucleoside-diphosphate reductase alpha chain: GJV85_13190; ribonucleoside-diphosphate reductase beta chain: GJV85_00110.
Step 2: dADP <=> dATP. ATP + dADP <=> ADP + dATP (R01137, EC 2.7.4.6). Catalysed by nucleoside-diphosphate kinase: GJV85_11265.
Step 3: New starting compound: GDP => dGDP. dGDP + Thioredoxin disulfide + H2O <=> GDP + Thioredoxin (R02019, EC 1.17.4.1). Catalysed by ribonucleoside-diphosphate reductase alpha chain: GJV85_13190; ribonucleoside-diphosphate reductase beta chain: GJV85_00110.
Step 4: dGDP <=> dGTP. ATP + dGDP <=> ADP + dGTP (R01857, EC 2.7.4.6). Catalysed by nucleoside-diphosphate kinase: GJV85_11265.
Step 5: New starting compound: CDP => dCDP. dCDP + Thioredoxin disulfide + H2O <=> Thioredoxin + CDP (R02024, EC 1.17.4.1). Catalysed by ribonucleoside-diphosphate reductase alpha chain: GJV85_13190; ribonucleoside-diphosphate reductase beta chain: GJV85_00110.
Step 6: dCDP => dCTP. ATP + dCDP <=> ADP + dCTP (R02326, EC 2.7.4.6). Catalysed by nucleoside-diphosphate kinase: GJV85_11265.
Step 7: New starting compound: UDP => dUDP. dUDP + Thioredoxin disulfide + H2O <=> Thioredoxin + UDP (R02018, EC 1.17.4.1). Catalysed by ribonucleoside-diphosphate reductase alpha chain: GJV85_13190; ribonucleoside-diphosphate reductase beta chain: GJV85_00110.
Step 8: dUDP => dUTP. ATP + dUDP <=> ADP + dUTP (R02331, EC 2.7.4.6). Catalysed by nucleoside-diphosphate kinase: GJV85_11265.

Reaction sequence 5 (genes listed for only part of it)
Step 1: AMP => IMP. Reaction R00181. No gene is listed for this step.
Step 2: IMP => Inosine. IMP + H2O <=> Inosine + Orthophosphate (R01126, EC 3.1.3.5). Catalysed by 5'-nucleotidase: GJV85_04235; 5'/3'-nucleotidase: surE (GJV85_03175).
Step 3: From the substrate of step 1: AMP => Adenosine. AMP + H2O <=> Adenosine + Orthophosphate (R00183, EC 3.1.3.5). Catalysed by 5'-nucleotidase: GJV85_04235; 5'/3'-nucleotidase: surE.
Step 4: Adenosine => Inosine. Adenosine + H2O <=> Inosine + Ammonia (R01560, EC 3.5.4.4). Catalysed by purine-nucleoside/S-methyl-5'-thioadenosine phosphorylase / adenosine deaminase: pgeF (GJV85_10105).
Step 5: Inosine <=> Hypoxanthine. Inosine + Orthophosphate <=> Hypoxanthine + alpha-D-Ribose 1-phosphate (R01863, EC 2.4.2.1). Catalysed by purine-nucleoside/S-methyl-5'-thioadenosine phosphorylase / adenosine deaminase: pgeF; purine/pyrimidine-nucleoside phosphorylase: GJV85_13230.
Step 6: Hypoxanthine => Xanthine. Reaction R01768 or R01769. No gene is listed for this step.
Step 7: Xanthine => Urate. Reaction R02103 or R02107. No gene is listed for this step.

Reaction sequence 6 (genes listed for only part of it)
Step 1: GMP => Guanosine. GMP + H2O <=> Guanosine + Orthophosphate (R01227, EC 3.1.3.5). Catalysed by 5'-nucleotidase: GJV85_04235; 5'/3'-nucleotidase: surE.
Step 2: Guanosine <=> Guanine. Guanosine + Orthophosphate <=> Guanine + alpha-D-Ribose 1-phosphate (R02147, EC 2.4.2.1). Catalysed by purine-nucleoside/S-methyl-5'-thioadenosine phosphorylase / adenosine deaminase: pgeF; purine/pyrimidine-nucleoside phosphorylase: GJV85_13230.
Step 3: Guanine => Xanthine. Reaction R01676. No gene is listed for this step.
Step 4: Xanthine => Urate. Reaction R02103 or R02107. No gene is listed for this step.

Further reactions
D-Ribose 5-phosphate => 5-Phospho-alpha-D-ribose 1-diphosphate. ATP + D-Ribose 5-phosphate <=> AMP + 5-Phospho-alpha-D-ribose 1-diphosphate (R01049, EC 2.7.6.1). Catalysed by ribose-phosphate pyrophosphokinase: prs (GJV85_09945).
1-(5'-Phosphoribosyl)-5-amino-4-imidazolecarboxamide <=> 5-Amino-4-imidazolecarboxyamide. 1-(5'-Phosphoribosyl)-5-amino-4-imidazolecarboxamide + Diphosphate <=> 5-Amino-4-imidazolecarboxyamide + 5-Phospho-alpha-D-ribose 1-diphosphate (R04378, EC 2.4.2.7). Catalysed by adenine phosphoribosyltransferase: GJV85_06185.
dAMP <=> dADP. ATP + dAMP <=> ADP + dADP (R01547, EC 2.7.4.3). Catalysed by adenylate kinase: GJV85_06345, GJV85_06360.
dAMP <=> Deoxyadenosine. dAMP + H2O <=> Deoxyadenosine + Orthophosphate (R02088, EC 3.1.3.5). Catalysed by 5'-nucleotidase: GJV85_04235; 5'/3'-nucleotidase: surE.
AMP <=> Adenine. AMP + Diphosphate <=> Adenine + 5-Phospho-alpha-D-ribose 1-diphosphate (R00190, EC 2.4.2.7). Catalysed by adenine phosphoribosyltransferase: GJV85_06185.
Adenosine <=> Adenine. Adenosine + Orthophosphate <=> Adenine + alpha-D-Ribose 1-phosphate (R01561, EC 2.4.2.1). Catalysed by purine-nucleoside/S-methyl-5'-thioadenosine phosphorylase / adenosine deaminase: pgeF; purine/pyrimidine-nucleoside phosphorylase: GJV85_13230.
Xanthine => Xanthosine 5'-phosphate. Xanthosine 5'-phosphate + Diphosphate <=> Xanthine + 5-Phospho-alpha-D-ribose 1-diphosphate (R02142, EC 2.4.2.22). Catalysed by xanthine phosphoribosyltransferase: GJV85_11420.
Xanthosine 5'-phosphate => Xanthosine. Xanthosine 5'-phosphate + H2O <=> Xanthosine + Orthophosphate (R02719, EC 3.1.3.5). Catalysed by 5'-nucleotidase: GJV85_04235; 5'/3'-nucleotidase: surE.
Xanthosine <=> Xanthine. Xanthosine + Orthophosphate <=> Xanthine + alpha-D-Ribose 1-phosphate (R02297, EC 2.4.2.1). Catalysed by purine/pyrimidine-nucleoside phosphorylase: GJV85_13230.
ADP => P1,P4-Bis(5'-adenosyl)tetraphosphate. ADP + ATP <=> Orthophosphate + P1,P4-Bis(5'-adenosyl)tetraphosphate (R00126, EC 2.7.7.53). Catalysed by ATP adenylyltransferase: GJV85_05825.
ATP => 3',5'-Cyclic AMP. ATP <=> 3',5'-Cyclic AMP + Diphosphate (R00089, EC 4.6.1.1). Catalysed by adenylate cyclase: GJV85_01580, GJV85_01615, GJV85_11745.
Guanine => GMP. GMP + Diphosphate <=> Guanine + 5-Phospho-alpha-D-ribose 1-diphosphate (R01229, EC 2.4.2.22). Catalysed by xanthine phosphoribosyltransferase: GJV85_11420.
dGTP => dGMP. dGTP + H2O <=> dGMP + Diphosphate (R01855, EC 3.6.1.-). Catalysed by XTP/dITP diphosphohydrolase: rdgB (GJV85_12110).
dGMP <=> Deoxyguanosine. dGMP + H2O <=> Deoxyguanosine + Orthophosphate (R01968, EC 3.1.3.5). Catalysed by 5'-nucleotidase: GJV85_04235; 5'/3'-nucleotidase: surE.
dGMP <=> dGDP. ATP + dGMP <=> ADP + dGDP (R02090, EC 2.7.4.8). Catalysed by guanylate kinase: GJV85_02435.
N6-Succino-2-amino-2'-deoxyadenylate => dZMP. N6-Succino-2-amino-2'-deoxyadenylate <=> dZMP + Fumarate (R12851, EC 4.3.2.2). Catalysed by adenylosuccinate lyase: GJV85_13185.
dZMP => dZDP. dZMP + ATP <=> dZDP + ADP (R12852, EC 2.7.4.8). Catalysed by guanylate kinase: GJV85_02435.
dZDP => dZTP. dZDP + ATP <=> dZTP + ADP (R12853, EC 2.7.4.6). Catalysed by nucleoside-diphosphate kinase: GJV85_11265.
dGTP => Deoxyguanosine. dGTP + H2O <=> Deoxyguanosine + Triphosphate (R01856, EC 3.1.5.1). Catalysed by dGTPase: dgt (GJV85_00150).
GTP => Guanosine 3'-diphosphate 5'-triphosphate. ATP + GTP <=> AMP + Guanosine 3'-diphosphate 5'-triphosphate (R00429, EC 2.7.6.5). Catalysed by GTP diphosphokinase / guanosine-3',5'-bis(diphosphate) 3'-diphosphatase: GJV85_09350.
Guanosine 3'-diphosphate 5'-triphosphate <=> Guanosine 3',5'-bis(diphosphate). Guanosine 3'-diphosphate 5'-triphosphate + H2O <=> Guanosine 3',5'-bis(diphosphate) + Orthophosphate (R03409, EC 3.6.1.11, 3.6.1.40). Catalysed by exopolyphosphatase / guanosine-5'-triphosphate,3'-diphosphate pyrophosphatase: GJV85_03860.
Guanosine 3',5'-bis(diphosphate) <=> GDP. Guanosine 3',5'-bis(diphosphate) + H2O <=> GDP + Diphosphate (R00336, EC 3.1.7.2). Catalysed by GTP diphosphokinase / guanosine-3',5'-bis(diphosphate) 3'-diphosphatase: GJV85_09350.
GTP => 3',5'-Cyclic GMP. GTP <=> 3',5'-Cyclic GMP + Diphosphate (R00434, EC 4.6.1.1). Catalysed by adenylate cyclase: GJV85_01580, GJV85_01615, GJV85_11745.
IDP <=> ITP. ATP + IDP <=> ADP + ITP (R00722, EC 2.7.4.6). Catalysed by nucleoside-diphosphate kinase: GJV85_11265.
ITP => IMP. ITP + H2O <=> IMP + Diphosphate (R00720, EC 3.6.1.66). Catalysed by XTP/dITP diphosphohydrolase: rdgB.
alpha-D-Ribose 1-phosphate <=> D-Ribose 5-phosphate (R01057, EC 5.4.2.2). Catalysed by phosphoglucomutase: GJV85_11335; phosphomannomutase / phosphoglucomutase: GJV85_03385.
XTP => Xanthosine 5'-phosphate. XTP + H2O <=> Xanthosine 5'-phosphate + Diphosphate (R02720, EC 3.6.1.66). Catalysed by XTP/dITP diphosphohydrolase: rdgB.
dIDP <=> dITP. ATP + dIDP <=> ADP + dITP (R03530, EC 2.7.4.6). Catalysed by nucleoside-diphosphate kinase: GJV85_11265.
dITP => 2'-Deoxyinosine 5'-phosphate. dITP + H2O <=> 2'-Deoxyinosine 5'-phosphate + Diphosphate (R03531, EC 3.6.1.66). Catalysed by XTP/dITP diphosphohydrolase: rdgB.
2',3'-Cyclic AMP => 3'-AMP. 2',3'-Cyclic AMP + H2O <=> 3'-AMP (R03537, EC 3.1.4.16). Catalysed by 2',3'-cyclic-nucleotide 2'-phosphodiesterase: GJV85_03065.
3'-AMP => Adenosine. 3'-AMP + H2O <=> Adenosine + Orthophosphate (R01562, EC 3.1.3.6). Catalysed by 5'/3'-nucleotidase: surE.
2',3'-Cyclic GMP => Guanosine 3'-phosphate. 2',3'-Cyclic GMP + H2O <=> Guanosine 3'-phosphate (R05135, EC 3.1.4.16). Catalysed by 2',3'-cyclic-nucleotide 2'-phosphodiesterase: GJV85_03065.
Guanosine 3'-phosphate => Guanosine. Guanosine 3'-phosphate + H2O <=> Guanosine + Orthophosphate (R02148, EC 3.1.3.6). Catalysed by 5'/3'-nucleotidase: surE.
Sulfate => Adenylyl sulfate. ATP + Sulfate <=> Diphosphate + Adenylyl sulfate (R00529, EC 2.7.7.4). Catalysed by sulfate adenylyltransferase: GJV85_04625.
Adenylyl sulfate => P1,P4-Bis(5'-adenosyl)tetraphosphate. Adenylyl sulfate + ATP <=> Sulfate + P1,P4-Bis(5'-adenosyl)tetraphosphate (R01618, EC 2.7.7.53). Catalysed by ATP adenylyltransferase: GJV85_05825.

Compounds on the reference map, across all species
ATP; ADP; CO2; Ammonia; AMP; GDP; Glycine; DNA; GTP; RNA; Glyoxylate; 3'-Phosphoadenylyl sulfate; Adenosine 3',5'-bisphosphate; Sulfate; L-Glutamine; ITP; Urea; IDP; D-Ribose 5-phosphate; 5-Phospho-alpha-D-ribose 1-diphosphate; IMP; dATP; GMP; Adenine; Carbamoyl phosphate; dADP; Oxalate; Adenosine; Adenylyl sulfate; Guanine; Hypoxanthine; dGTP; HCO3-; Inosine; ADP-ribose; Deoxyguanosine; dAMP; dGDP; dGMP; Urate; Xanthine; Guanosine; Allantoate; Deoxyadenosine; 3',5'-Cyclic AMP; (S)-Ureidoglycolate; alpha-D-Ribose 1-phosphate; Xanthosine 5'-phosphate; XTP; Oxalureate; 3',5'-Cyclic GMP; Guanosine 3',5'-bis(diphosphate); P1,P4-Bis(5'-adenosyl)tetraphosphate; P1,P4-Bis(5'-guanosyl) tetraphosphate; dIDP; dITP; 3'-AMP; Oxamate; Xanthosine; (S)-Ureidoglycine; (R)(-)-Allantoin; (S)-Allantoin; 2',3'-Cyclic AMP; N-Formiminoglycine; 5-Phosphoribosylamine; Aminoimidazole ribotide; Adenosine tetraphosphate; Inosine 5'-tetraphosphate; N6-(1,2-Dicarboxyethyl)-AMP; 5'-Phosphoribosylglycinamide; 5-Amino-4-imidazolecarboxyamide; 5'-Phosphoribosyl-N-formylglycinamide; P1,P4-Bis(5'-xanthosyl) tetraphosphate; Guanosine 3'-diphosphate 5'-triphosphate; 2-(Formamido)-N1-(5'-phosphoribosyl)acetamidine; 1-(5'-Phosphoribosyl)-5-amino-4-imidazolecarboxamide; 1-(5'-Phosphoribosyl)-5-formamido-4-imidazolecarboxamide; 1-(5-Phospho-D-ribosyl)-5-amino-4-imidazolecarboxylate; 1-(5'-Phosphoribosyl)-5-amino-4-(N-succinocarboxamide)-imidazole; 5-Aminoimidazole; Deoxyinosine; Urate-3-ribonucleoside; 5-Ureido-4-imidazole carboxylate; 5-Amino-4-imidazole carboxylate; Acetyl adenylate; Guanosine 3'-phosphate; 2',3'-Cyclic GMP; Imidazolone; 2'-Deoxyinosine 5'-phosphate; P1,P3-Bis(5'-adenosyl) triphosphate; 5'-Benzoylphosphoadenosine; 5'-Butyrylphosphoinosine; 5-Hydroxyisourate; 5-Hydroxy-2-oxo-4-ureido-2,5-dihydro-1H-imidazole-5-carboxylate; 5-Carboxyamino-1-(5-phospho-D-ribosyl)imidazole; N6-Succino-2-amino-2'-deoxyadenylate; dZMP; dZDP; dZTP; 8-Hydroxyadenine; 2,8-Dihydroxyadenine

Name of this pathway: Purine metabolism - Sulfurimonas aquatica
KEGG pathway saqt00230
Class: Metabolism > Nucleotide metabolism

Modules complete in this genome
De novo purine biosynthesis, PRPP + glutamine => IMP (M00048)
Adenine ribonucleotide biosynthesis, IMP => ADP,ATP (M00049)
Guanine ribonucleotide biosynthesis, IMP => GDP,GTP (M00050)
Deoxyribonucleotide biosynthesis, ADP/GDP/CDP/UDP => dATP/dGTP/dCTP/dUTP (M00053)
PRPP biosynthesis, ribose-5P => PRPP (M00005)

Related pathways
Pentose phosphate pathway; Arginine biosynthesis; Alanine, aspartate and glutamate metabolism; Glycine, serine and threonine metabolism; Histidine metabolism; Glyoxylate and dicarboxylate metabolism; Thiamine metabolism; Riboflavin metabolism; Folate biosynthesis
